# Sulfur metabolism - Polycladomyces abyssicola
KEGG pathway pabs00920
Organism: Polycladomyces abyssicola (Prokaryotes > Bacteria > Bacilli > Polycladomyces)
Projected from a reference pathway through KEGG orthologs, so not all of it need apply to this organism.
Class: Metabolism > Energy metabolism

Sulfur is an essential element for life and the metabolism of organic sulfur compounds plays an important role in the global sulfur cycle. Sulfur occurs in various oxidation states ranging from +6 in sulfate to -2 in sulfide (H2S). Sulfate reduction can occur in both an energy consuming assimilatory pathway and an energy producing dissimilatory pathway. The assimilatory pathway, which is found in a wide range of organisms, produces reduced sulfur compounds for the biosynthesis of S-containing amino acids and does not lead to direct excretion of sulfide. In the dissimilatory pathway, which is restricted to obligatory anaerobic bacterial and archaeal lineages, sulfate (or sulfur) is the terminal electron acceptor of the respiratory chain producing large quantities of inorganic sulfide. Both pathways start from the activation of sulfate by reaction with ATP to form adenylyl sulfate (APS). In the assimilatory pathway APS is converted to 3'-phosphoadenylyl sulfate (PAPS) and then reduced to sulfite, and sulfite is further reduced to sulfide by the assimilatory sulfite reductase. In the dissimilatory pathway APS is directly reduced to sulfite, and sulfite is further reduced to sulfide by the dissimilatory sulfite reductase. The capacity for oxidation of sulfur is quite widespread among bacteria and archaea, comprising phototrophs and chemolithoautotrophs. The SOX (sulfur-oxidation) system is a well-known sulfur oxidation pathway and is found in both photosynthetic and non-photosynthetic sulfur-oxidizing bacteria. Green sulfur bacteria and purple sulfur bacteria carry out anoxygenic photosynthesis with reduced sulfur compounds such as sulfide and elemental sulfur, as well as thiosulfate (in some species with the SOX system), as the electron donor for photoautotrophic growth. In some chemolithoautotrophic sulfur oxidizers (such as Thiobacillus denitrificans), it has been suggested that dissimilatory sulfur reduction enzymes operate in the reverse direction, forming a sulfur oxidation pathway from sulfite to APS and then to sulfate.

## Cysteine biosynthesis, serine => cysteine (module M00021, complete in this genome)
1) L-Serine => O-Acetyl-L-serine. L-Serine + Acetyl-CoA <=> O-Acetyl-L-serine + CoA (R00586, EC 2.3.1.30). Catalysed by serine O-acetyltransferase: cysE (JIR001_01520).
2) O-Acetyl-L-serine + Hydrogen sulfide => L-Cysteine. O-Acetyl-L-serine + Hydrogen sulfide <=> L-Cysteine + Acetate (R00897, EC 2.5.1.47). Catalysed by cysteine synthase: JIR001_20580, cysK (JIR001_00890).

## Further reactions
* Sulfate <=> Adenylyl sulfate. ATP + Sulfate <=> Diphosphate + Adenylyl sulfate (R00529, EC 2.7.7.4). Catalysed by sulfate adenylyltransferase: sat (JIR001_25660).
* 3'-Phosphoadenylyl sulfate => Sulfite. Thioredoxin + 3'-Phosphoadenylyl sulfate <=> Thioredoxin disulfide + Sulfite + Adenosine 3',5'-bisphosphate (R02021, EC 1.8.4.8). Catalysed by phosphoadenosine phosphosulfate reductase: cysH (JIR001_25680).
* Thiosulfate => Tetrathionate. 2 Thiosulfate + Decylubiquinone <=> Tetrathionate + Decylubiquinol (R07177, EC 1.8.5.2). Catalysed by thiosulfate dehydrogenase (quinone) large subunit: JIR001_12870.
* Thiosulfate => Sulfate. Thiosulfate + 5 H2O + 8 Ferricytochrome c <=> 2 Sulfate + 8 Ferrocytochrome c + 10 H+ (R10151). Catalysed by sulfane dehydrogenase subunit SoxC: JIR001_29750.
* 3'-Phosphoadenylyl sulfate => Adenylyl sulfate. 3'-Phosphoadenylyl sulfate + H2O <=> Adenylyl sulfate + Orthophosphate (R00508, EC 3.1.3.7). Catalysed by bifunctional oligoribonuclease and PAP phosphatase NrnA: JIR001_18360.
* O-Succinyl-L-homoserine + Hydrogen sulfide => Succinate + L-Homocysteine. O-Succinyl-L-homoserine + Hydrogen sulfide <=> L-Homocysteine + Succinate (R01288, EC 2.5.1.48). Catalysed by cystathionine gamma-synthase: JIR001_14970, JIR001_22450.
* L-Homocysteine => Hydrogen sulfide. L-Homocysteine + H2O <=> Hydrogen sulfide + Ammonia + 2-Oxobutanoate (R01283, EC 4.4.1.2). Catalysed by cystathionine gamma-lyase / homocysteine desulfhydrase: JIR001_06880.
* L-Homoserine => O-Succinyl-L-homoserine. Succinyl-CoA + L-Homoserine <=> CoA + O-Succinyl-L-homoserine (R01777, EC 2.3.1.46). Catalysed by homoserine O-acetyltransferase/O-succinyltransferase: metX (JIR001_09540).
* Alkanesulfonate => Sulfite. Alkanesulfonate + Reduced FMN + Oxygen <=> Aldehyde + FMN + Sulfite + H2O (R07210, EC 1.14.14.5). Catalysed by alkanesulfonate monooxygenase: ssuD (JIR001_27980).
* Methanesulfonic acid => Sulfite. Methanesulfonic acid + Reduced FMN + Oxygen <=> FMN + Sulfite + H2O + Formaldehyde (R10206, EC 1.14.14.34, 1.14.14.5). Catalysed by alkanesulfonate monooxygenase: ssuD.

## Other genes on the map
* JIR001_27990: sulfonate ABC transporter substrate-binding protein [K15553]
* JIR001_27970: sulfonate ABC transporter [K15554]
* ssuB1 (JIR001_27960): aliphatic sulfonates import ATP-binding protein SsuB 1 [K15555; EC 7.6.2.14]

## Modules complete in this genome
* Cysteine biosynthesis, serine => cysteine (M00021)
